Clusters of the STRING functional association network
Organism: Calidris pugnax
Each line gives the genes, then the name.

NOS1AP (Nitric oxide synthase 1 adaptor protein); ENSCPUP00000001141 (annotation not available); LOC106888881 (Chromosome unknown open reading frame, human C1orf226); DRP2 (Dystrophin related protein 2); SGCD (Sarcoglycan delta); SNTG2 (Syntrophin gamma 2); ENSCPUP00000003469 (annotation not available); ENSCPUP00000003475 (annotation not available); ENSCPUP00000003476 (annotation not available); SSPN (Sarcospan); SNTB1 (Syntrophin beta 1); NOS1 (Nitric oxide synthase 1); FBXO21 (F-box protein 21); DYTN (Dystrotelin); SGCE (Sarcoglycan epsilon); SNTA1 (Syntrophin alpha 1); ENSCPUP00000014402 (annotation not available); RASD1 (Ras related dexamethasone induced 1); SNTB2 (Syntrophin beta 2); SGCB (Sarcoglycan beta); SGCZ (Sarcoglycan zeta); DAG1 (Dystroglycan 1); NOS2 (Nitric oxide synthase 2); UTRN (Utrophin); SGCA (Sarcoglycan alpha); SGCG (Sarcoglycan gamma); RASD2 (RASD family member 2); LOC106888459 (Carboxyl-terminal PDZ ligand of neuronal nitric oxide synthase protein); DMD (Dystrophin); DTNA (Dystrobrevin alpha); SNTG1 (Syntrophin gamma 1) -> Dystrophin-associated glycoprotein complex, and EF-hand
DRP2 (Dystrophin related protein 2); SGCD (Sarcoglycan delta); SNTG2 (Syntrophin gamma 2); ENSCPUP00000003469 (annotation not available); ENSCPUP00000003475 (annotation not available); ENSCPUP00000003476 (annotation not available); SSPN (Sarcospan); SNTB1 (Syntrophin beta 1); DYTN (Dystrotelin); SGCE (Sarcoglycan epsilon); SNTA1 (Syntrophin alpha 1); ENSCPUP00000014402 (annotation not available); SNTB2 (Syntrophin beta 2); SGCB (Sarcoglycan beta); SGCZ (Sarcoglycan zeta); DAG1 (Dystroglycan 1); UTRN (Utrophin); SGCA (Sarcoglycan alpha); SGCG (Sarcoglycan gamma); DMD (Dystrophin); DTNA (Dystrobrevin alpha); SNTG1 (Syntrophin gamma 1) -> Dystrophin-associated glycoprotein complex, and EF-hand
SGCD (Sarcoglycan delta); SNTG2 (Syntrophin gamma 2); ENSCPUP00000003469 (annotation not available); ENSCPUP00000003475 (annotation not available); ENSCPUP00000003476 (annotation not available); SSPN (Sarcospan); SGCE (Sarcoglycan epsilon); SNTA1 (Syntrophin alpha 1); ENSCPUP00000014402 (annotation not available); SNTB2 (Syntrophin beta 2); SGCZ (Sarcoglycan zeta); DAG1 (Dystroglycan 1); UTRN (Utrophin); SGCG (Sarcoglycan gamma); DMD (Dystrophin); SNTG1 (Syntrophin gamma 1) -> Dystrophin-associated glycoprotein complex, and EF-hand
SGCD (Sarcoglycan delta); SSPN (Sarcospan); SGCZ (Sarcoglycan zeta); DAG1 (Dystroglycan 1); SGCG (Sarcoglycan gamma) -> Sarcoglycan complex subunit protein, and Retrograde trans-synaptic signaling
ENSCPUP00000001780 (annotation not available); MATN3 (Matrilin 3); ENSCPUP00000009090 (annotation not available); ASB10 (Ankyrin repeat and SOCS box containing 10); SLC26A2 (Solute carrier family 26 member 2); ANKRD39 (Ankyrin repeat domain 39) -> Mixed, incl. Endonuclease-reverse transcriptase , and Trimeric coiled-coil oligomerisation domain of matrilin
ENSCPUP00000003469 (annotation not available); ENSCPUP00000003475 (annotation not available); ENSCPUP00000003476 (annotation not available); ENSCPUP00000014402 (annotation not available); SNTB2 (Syntrophin beta 2); UTRN (Utrophin); SNTG1 (Syntrophin gamma 1) -> EF-hand, and Dystrophin-associated glycoprotein complex
NOS1AP (Nitric oxide synthase 1 adaptor protein); ENSCPUP00000001141 (annotation not available); LOC106888881 (Chromosome unknown open reading frame, human C1orf226); NOS1 (Nitric oxide synthase 1); RASD1 (Ras related dexamethasone induced 1); NOS2 (Nitric oxide synthase 2); LOC106888459 (Carboxyl-terminal PDZ ligand of neuronal nitric oxide synthase protein) -> Regulation of peptidyl-cysteine S-nitrosylation, and Nitric-oxide synthase activity
CAVIN2 (Caveolae associated protein 2); CAV2 (Caveolin 2); CAV1 (Caveolin 1); CAVIN1 (Caveolae associated protein 1); CAV3 (Caveolin 3) -> Caveolin, and PTRF/SDPR family
NIBAN2 (Niban apoptosis regulator 2); TMEM100 (Transmembrane protein 100); TMEM63B (Transmembrane protein 63B); PARP3 (poly(ADP-ribose) polymerase family member 3); HMGA2 (High mobility group AT-hook 2); TMEM120A (Transmembrane protein 120A); SHF (Src homology 2 domain containing F); HPF1 (Chromosome unknown open reading frame, human C4orf27); ZCCHC10 (Zinc finger CCHC-type containing 10); PARP11 (poly(ADP-ribose) polymerase family member 11); TMEM120B (Transmembrane protein 120B); GOLGA3 (Golgin A3); PARG (poly(ADP-ribose) glycohydrolase); TMEM150C (Transmembrane protein 150C); RNF150 (Ring finger protein 150); NFIC (Nuclear factor I C); OARD1 (O-acyl-ADP-ribose deacylase 1); GPRC5C (G protein-coupled receptor class C group 5 member C); TMEM87A (Transmembrane protein 87A); PARP4 (poly(ADP-ribose) polymerase family member 4); LOC106890079 (Von Willebrand factor A domain-containing protein 5A-like); GTPBP1 (GTP binding protein 1); LOC106890331 (Mono [ADP-ribose] polymerase PARP16-like); ENSCPUP00000026155 (annotation not available); PARP1 (poly(ADP-ribose) polymerase 1); SHE (Src homology 2 domain containing E); ENSCPUP00000027242 (annotation not available); ENSCPUP00000027246 (annotation not available); ADPRHL2 (ADP-ribosylhydrolase like 2); TMEM63C (Transmembrane protein 63C) -> Mixed, incl. POLB-Dependent Long Patch Base Excision Repair, and Peptidyl-glutamate ADP-deribosylation
PARP3 (poly(ADP-ribose) polymerase family member 3); HMGA2 (High mobility group AT-hook 2); HPF1 (Chromosome unknown open reading frame, human C4orf27); ZCCHC10 (Zinc finger CCHC-type containing 10); PARP11 (poly(ADP-ribose) polymerase family member 11); PARG (poly(ADP-ribose) glycohydrolase); NFIC (Nuclear factor I C); OARD1 (O-acyl-ADP-ribose deacylase 1); PARP4 (poly(ADP-ribose) polymerase family member 4); GTPBP1 (GTP binding protein 1); LOC106890331 (Mono [ADP-ribose] polymerase PARP16-like); ENSCPUP00000026155 (annotation not available); PARP1 (poly(ADP-ribose) polymerase 1); ENSCPUP00000027242 (annotation not available); ENSCPUP00000027246 (annotation not available); ADPRHL2 (ADP-ribosylhydrolase like 2) -> Mixed, incl. Protein de-ADP-ribosylation, and Protein auto-ADP-ribosylation
PARP3 (poly(ADP-ribose) polymerase family member 3); HPF1 (Chromosome unknown open reading frame, human C4orf27); PARP11 (poly(ADP-ribose) polymerase family member 11); PARG (poly(ADP-ribose) glycohydrolase); OARD1 (O-acyl-ADP-ribose deacylase 1); PARP4 (poly(ADP-ribose) polymerase family member 4); LOC106890331 (Mono [ADP-ribose] polymerase PARP16-like); PARP1 (poly(ADP-ribose) polymerase 1); ENSCPUP00000027242 (annotation not available); ENSCPUP00000027246 (annotation not available); ADPRHL2 (ADP-ribosylhydrolase like 2) -> Mixed, incl. Protein de-ADP-ribosylation, and DNA ADP-ribosylation
PARP3 (poly(ADP-ribose) polymerase family member 3); HPF1 (Chromosome unknown open reading frame, human C4orf27); PARG (poly(ADP-ribose) glycohydrolase); PARP4 (poly(ADP-ribose) polymerase family member 4); PARP1 (poly(ADP-ribose) polymerase 1) -> DNA ADP-ribosylation, and poly-ADP-D-ribose binding
GRB2 (Growth factor receptor bound protein 2); GAB2 (GRB2 associated binding protein 2); SOS1 (SOS Ras/Rac guanine nucleotide exchange factor 1); PTPN11 (Protein tyrosine phosphatase non-receptor type 11); CBLB (Cbl proto-oncogene B); MET (MET proto-oncogene, receptor tyrosine kinase); GRAP (GRB2 related adaptor protein); MST1R (Macrophage stimulating 1 receptor); GAB1 (GRB2 associated binding protein 1); LOC106887783 (Tyrosine-protein phosphatase non-receptor type 11-like); ERBB3 (Erb-b2 receptor tyrosine kinase 3); CBL (Cbl proto-oncogene); SHC1 (SHC adaptor protein 1); SOS2 (SOS Ras/Rho guanine nucleotide exchange factor 2) -> MET activates PTPN11, and Interleukin-15 signaling
NIBAN2 (Niban apoptosis regulator 2); TMEM100 (Transmembrane protein 100); TMEM63B (Transmembrane protein 63B); TMEM120A (Transmembrane protein 120A); SHF (Src homology 2 domain containing F); TMEM120B (Transmembrane protein 120B); GOLGA3 (Golgin A3); TMEM150C (Transmembrane protein 150C); RNF150 (Ring finger protein 150); GPRC5C (G protein-coupled receptor class C group 5 member C); TMEM87A (Transmembrane protein 87A); LOC106890079 (Von Willebrand factor A domain-containing protein 5A-like); SHE (Src homology 2 domain containing E); TMEM63C (Transmembrane protein 63C) -> Mixed, incl. TMPIT-like protein, and Osmosensor activity
TMEM100 (Transmembrane protein 100); SHF (Src homology 2 domain containing F); GOLGA3 (Golgin A3); RNF150 (Ring finger protein 150); LOC106890079 (Von Willebrand factor A domain-containing protein 5A-like); SHE (Src homology 2 domain containing E); TMEM63C (Transmembrane protein 63C) -> Mixed, incl. Transmembrane protein 100, and Osmosensor activity
NIBAN2 (Niban apoptosis regulator 2); TMEM63B (Transmembrane protein 63B); TMEM120A (Transmembrane protein 120A); TMEM120B (Transmembrane protein 120B); TMEM150C (Transmembrane protein 150C); GPRC5C (G protein-coupled receptor class C group 5 member C); TMEM87A (Transmembrane protein 87A) -> Mixed, incl. TMPIT-like protein, and Proprioception
MKRN1 (Makorin ring finger protein 1); UBR2 (Ubiquitin protein ligase E3 component n-recognin 2); CCDC69 (Coiled-coil domain-containing protein 69-like); ENSCPUP00000002990 (annotation not available); ENSCPUP00000003005 (annotation not available); RNF19A (Ring finger protein 19A, RBR E3 ubiquitin protein ligase); HECTD1 (HECT domain E3 ubiquitin protein ligase 1); PLEKHG7 (Pleckstrin homology and RhoGEF domain containing G7); ENSCPUP00000003630 (annotation not available); ANKRD17 (Ankyrin repeat domain 17); ATXN10 (Ataxin 10); PAIP2 (poly(A) binding protein interacting protein 2); UBR3 (Ubiquitin protein ligase E3 component n-recognin 3); LOC106900356 (Cullin-9-like); TMEM245 (Transmembrane protein 245); NRSN1 (Neurensin 1); MKRN2 (Makorin ring finger protein 2); FAM131B (Family with sequence similarity 131 member B); UBR5 (Ubiquitin protein ligase E3 component n-recognin 5); OTUD7B (OTU deubiquitinase 7B); ENSCPUP00000011306 (annotation not available); ENSCPUP00000012150 (annotation not available); ANKIB1 (Ankyrin repeat and IBR domain containing 1); VCPIP1 (Valosin containing protein interacting protein 1); KCMF1 (Potassium channel modulatory factor 1); PAIP2B (poly(A) binding protein interacting protein 2B); RNF216 (Ring finger protein 216); TAX1BP1 (Tax1 binding protein 1); USP9X (Ubiquitin specific peptidase 9 X-linked); LYST (Lysosomal trafficking regulator); RNF11 (Ring finger protein 11); EFCAB14 (EF-hand calcium binding domain 14); TNIP3 (TNFAIP3 interacting protein 3); ENSCPUP00000021067 (annotation not available); ENSCPUP00000021068 (annotation not available); OTULINL (OTU deubiquitinase with linear linkage specificity like); OTULIN (OTU deubiquitinase with linear linkage specificity); TNFAIP3 (TNF alpha induced protein 3); OTUD7A (OTU deubiquitinase 7A); RBM18 (RNA binding motif protein 18); NTAN1 (N-terminal asparagine amidase); IQCB1 (IQ motif containing B1); CLCN6 (Chloride voltage-gated channel 6); USP34 (Ubiquitin specific peptidase 34); UBR4 (Ubiquitin protein ligase E3 component n-recognin 4); ENSCPUP00000027869 (annotation not available); UBE3C (Ubiquitin protein ligase E3C); ATE1 (Arginyltransferase 1); SRI (Sorcin) -> Mixed, incl. Ovarian tumor domain proteases, and In Between Ring fingers
MKRN1 (Makorin ring finger protein 1); ENSCPUP00000002990 (annotation not available); ENSCPUP00000003005 (annotation not available); RNF19A (Ring finger protein 19A, RBR E3 ubiquitin protein ligase); PLEKHG7 (Pleckstrin homology and RhoGEF domain containing G7); ENSCPUP00000003630 (annotation not available); LOC106900356 (Cullin-9-like); MKRN2 (Makorin ring finger protein 2); FAM131B (Family with sequence similarity 131 member B); OTUD7B (OTU deubiquitinase 7B); ENSCPUP00000011306 (annotation not available); ENSCPUP00000012150 (annotation not available); ANKIB1 (Ankyrin repeat and IBR domain containing 1); VCPIP1 (Valosin containing protein interacting protein 1); RNF216 (Ring finger protein 216); TAX1BP1 (Tax1 binding protein 1); LYST (Lysosomal trafficking regulator); RNF11 (Ring finger protein 11); TNIP3 (TNFAIP3 interacting protein 3); OTULINL (OTU deubiquitinase with linear linkage specificity like); OTULIN (OTU deubiquitinase with linear linkage specificity); TNFAIP3 (TNF alpha induced protein 3); OTUD7A (OTU deubiquitinase 7A); RBM18 (RNA binding motif protein 18); CLCN6 (Chloride voltage-gated channel 6); SRI (Sorcin) -> Mixed, incl. OTU-like cysteine protease, and In Between Ring fingers
ENSCPUP00000002990 (annotation not available); ENSCPUP00000003005 (annotation not available); RNF19A (Ring finger protein 19A, RBR E3 ubiquitin protein ligase); PLEKHG7 (Pleckstrin homology and RhoGEF domain containing G7); ENSCPUP00000003630 (annotation not available); LOC106900356 (Cullin-9-like); OTUD7B (OTU deubiquitinase 7B); ENSCPUP00000012150 (annotation not available); ANKIB1 (Ankyrin repeat and IBR domain containing 1); VCPIP1 (Valosin containing protein interacting protein 1); RNF216 (Ring finger protein 216); TAX1BP1 (Tax1 binding protein 1); LYST (Lysosomal trafficking regulator); RNF11 (Ring finger protein 11); TNIP3 (TNFAIP3 interacting protein 3); OTULINL (OTU deubiquitinase with linear linkage specificity like); OTULIN (OTU deubiquitinase with linear linkage specificity); TNFAIP3 (TNF alpha induced protein 3); OTUD7A (OTU deubiquitinase 7A) -> Mixed, incl. OTU-like cysteine protease, and In Between Ring fingers
RNF19A (Ring finger protein 19A, RBR E3 ubiquitin protein ligase); PLEKHG7 (Pleckstrin homology and RhoGEF domain containing G7); ENSCPUP00000003630 (annotation not available); LOC106900356 (Cullin-9-like); ENSCPUP00000012150 (annotation not available); ANKIB1 (Ankyrin repeat and IBR domain containing 1); RNF216 (Ring finger protein 216); LYST (Lysosomal trafficking regulator); OTULINL (OTU deubiquitinase with linear linkage specificity like); OTULIN (OTU deubiquitinase with linear linkage specificity) -> In Between Ring fingers, and Peptidase family C101
ENSCPUP00000012150 (annotation not available); ANKIB1 (Ankyrin repeat and IBR domain containing 1); RNF216 (Ring finger protein 216); OTULINL (OTU deubiquitinase with linear linkage specificity like); OTULIN (OTU deubiquitinase with linear linkage specificity) -> Peptidase family C101, and Ubiquitin family
SLC26A7 (Solute carrier family 26 member 7); SLC4A3 (Solute carrier family 4 member 3); SLC4A2 (Solute carrier family 4 member 2); ENSCPUP00000012573 (annotation not available); SLC4A7 (Solute carrier family 4 member 7); FAM169A (Soluble lamin-associated protein of 75 kDa-like); ENSCPUP00000016732 (annotation not available); SLC26A3 (Solute carrier family 26 member 3); SLC26A4 (Solute carrier family 26 member 4); ASB18 (Ankyrin repeat and SOCS box containing 18); SLC4A8 (Solute carrier family 4 member 8) -> Band 3 cytoplasmic domain, and STAS domain
ENSCPUP00000002990 (annotation not available); ENSCPUP00000003005 (annotation not available); OTUD7B (OTU deubiquitinase 7B); VCPIP1 (Valosin containing protein interacting protein 1); TNIP3 (TNFAIP3 interacting protein 3); OTUD7A (OTU deubiquitinase 7A) -> Leucine zipper of domain CC2 of NEMO, NF-kappa-B essential modulator, and Protein deubiquitination involved in ubiquitin-dependent protein catabolic process
SLC26A7 (Solute carrier family 26 member 7); SLC4A2 (Solute carrier family 4 member 2); ENSCPUP00000012573 (annotation not available); ENSCPUP00000016732 (annotation not available); ASB18 (Ankyrin repeat and SOCS box containing 18) -> Mixed, incl. Band 3 cytoplasmic domain, and Sulfate permease family
MKRN1 (Makorin ring finger protein 1); MKRN2 (Makorin ring finger protein 2); ENSCPUP00000011306 (annotation not available); RBM18 (RNA binding motif protein 18); SRI (Sorcin) -> Regulation of transcription factor catabolic process, and Negative regulation of striated muscle contraction
UBR2 (Ubiquitin protein ligase E3 component n-recognin 2); CCDC69 (Coiled-coil domain-containing protein 69-like); HECTD1 (HECT domain E3 ubiquitin protein ligase 1); ANKRD17 (Ankyrin repeat domain 17); ATXN10 (Ataxin 10); PAIP2 (poly(A) binding protein interacting protein 2); UBR3 (Ubiquitin protein ligase E3 component n-recognin 3); TMEM245 (Transmembrane protein 245); NRSN1 (Neurensin 1); UBR5 (Ubiquitin protein ligase E3 component n-recognin 5); KCMF1 (Potassium channel modulatory factor 1); PAIP2B (poly(A) binding protein interacting protein 2B); USP9X (Ubiquitin specific peptidase 9 X-linked); NTAN1 (N-terminal asparagine amidase); IQCB1 (IQ motif containing B1); USP34 (Ubiquitin specific peptidase 34); UBR4 (Ubiquitin protein ligase E3 component n-recognin 4); ENSCPUP00000027869 (annotation not available); ATE1 (Arginyltransferase 1) -> Mixed, incl. E3 ubiquitin-protein ligase UBR4, and Ataxin-2 C-terminal region
UBR2 (Ubiquitin protein ligase E3 component n-recognin 2); HECTD1 (HECT domain E3 ubiquitin protein ligase 1); ANKRD17 (Ankyrin repeat domain 17); ATXN10 (Ataxin 10); UBR3 (Ubiquitin protein ligase E3 component n-recognin 3); TMEM245 (Transmembrane protein 245); KCMF1 (Potassium channel modulatory factor 1); USP9X (Ubiquitin specific peptidase 9 X-linked); NTAN1 (N-terminal asparagine amidase); IQCB1 (IQ motif containing B1); USP34 (Ubiquitin specific peptidase 34); UBR4 (Ubiquitin protein ligase E3 component n-recognin 4); ENSCPUP00000027869 (annotation not available); ATE1 (Arginyltransferase 1) -> Mixed, incl. E3 ubiquitin-protein ligase UBR4, and Ubiquitin-dependent protein catabolic process via the N-end rule pathway
UBR2 (Ubiquitin protein ligase E3 component n-recognin 2); HECTD1 (HECT domain E3 ubiquitin protein ligase 1); UBR3 (Ubiquitin protein ligase E3 component n-recognin 3); NTAN1 (N-terminal asparagine amidase); ATE1 (Arginyltransferase 1) -> Ubiquitin-dependent protein catabolic process via the N-end rule pathway, and Protein arginylation
ANKRD17 (Ankyrin repeat domain 17); ATXN10 (Ataxin 10); TMEM245 (Transmembrane protein 245); USP9X (Ubiquitin specific peptidase 9 X-linked); IQCB1 (IQ motif containing B1); USP34 (Ubiquitin specific peptidase 34) -> Mixed, incl. co-SMAD binding, and Maintenance of animal organ identity
CCDC69 (Coiled-coil domain-containing protein 69-like); PAIP2 (poly(A) binding protein interacting protein 2); NRSN1 (Neurensin 1); UBR5 (Ubiquitin protein ligase E3 component n-recognin 5); PAIP2B (poly(A) binding protein interacting protein 2B) -> Ataxin-2 C-terminal region, and Neurensin
ENSCPUP00000000072 (annotation not available); LOC106891378 (Ovomucoid-like); PCNX4 (Pecanex 4); LOC106887340 (Ovalbumin-like); ENSCPUP00000002153 (annotation not available); STRA6 (Stimulated by retinoic acid 6); LOC106886242 (Vitellogenin-1-like); PXDN (Peroxidasin); ALB (Albumin); LOC106886284 (Vitellogenin-2-like); LOC106885831 (Alpha-fetoprotein-like); LOC106886252 (Vitellogenin-2-like); APOB (Apolipoprotein B); LOC106896813 (Lipopolysaccharide-binding protein-like); ENSCPUP00000006785 (annotation not available); BPIFB2 (BPI fold containing family B member 2); LOC106895328 (BPI fold-containing family B member 4-like); PLTP (Phospholipid transfer protein); ENSCPUP00000008104 (annotation not available); ENSCPUP00000008773 (annotation not available); LOC106895475 (Peroxidasin homolog); ENSCPUP00000010091 (annotation not available); PCYOX1L (Prenylcysteine oxidase 1 like); CLUL1 (Clusterin like 1); RBP3 (Retinol binding protein 3); ENSCPUP00000013139 (annotation not available); ENSCPUP00000013140 (annotation not available); ENSCPUP00000013828 (annotation not available); LPL (Lipoprotein lipase); LOC106897497 (Purpurin); CETP (Cholesteryl ester transfer protein); LCAT (Lecithin-cholesterol acyltransferase); ANGPTL3 (Angiopoietin like 3); LOC106889864 (Alpha-1-acid glycoprotein 1-like); ANGPTL4 (Angiopoietin like 4); CLU (Clusterin); TF (Transferrin); RBP7 (Retinol binding protein 7); RBP4 (Retinol binding protein 4); ENSCPUP00000020652 (annotation not available); RBP1 (Retinol binding protein 1); LOC106887048 (Microsomal triglyceride transfer protein large subunit-like); PRXL2C (Peroxiredoxin like 2C); LIPC (Lipase C, hepatic type); ENSCPUP00000024891 (annotation not available); MTTP (Microsomal triglyceride transfer protein); APOD (Apolipoprotein D); APOA5 (Apolipoprotein A5); APOA4 (Apolipoprotein A4); APOA1 (Apolipoprotein A1); LOC106885081 (Transthyretin); LOC106885082 (Transthyretin-like); APOH (Apolipoprotein H) -> Mixed, incl. Plasma lipoprotein remodeling, and BPI/LBP/CETP N-terminal domain
ENSCPUP00000000072 (annotation not available); ENSCPUP00000002153 (annotation not available); LOC106886242 (Vitellogenin-1-like); LOC106886284 (Vitellogenin-2-like); LOC106886252 (Vitellogenin-2-like); APOB (Apolipoprotein B); LOC106896813 (Lipopolysaccharide-binding protein-like); ENSCPUP00000006785 (annotation not available); BPIFB2 (BPI fold containing family B member 2); LOC106895328 (BPI fold-containing family B member 4-like); PLTP (Phospholipid transfer protein); ENSCPUP00000008104 (annotation not available); ENSCPUP00000008773 (annotation not available); ENSCPUP00000010091 (annotation not available); PCYOX1L (Prenylcysteine oxidase 1 like); CLUL1 (Clusterin like 1); RBP3 (Retinol binding protein 3); ENSCPUP00000013139 (annotation not available); ENSCPUP00000013140 (annotation not available); LPL (Lipoprotein lipase); LOC106897497 (Purpurin); CETP (Cholesteryl ester transfer protein); LCAT (Lecithin-cholesterol acyltransferase); ANGPTL3 (Angiopoietin like 3); ANGPTL4 (Angiopoietin like 4); CLU (Clusterin); ENSCPUP00000020652 (annotation not available); LOC106887048 (Microsomal triglyceride transfer protein large subunit-like); LIPC (Lipase C, hepatic type); ENSCPUP00000024891 (annotation not available); MTTP (Microsomal triglyceride transfer protein); APOD (Apolipoprotein D); APOA5 (Apolipoprotein A5); APOA4 (Apolipoprotein A4); APOA1 (Apolipoprotein A1); APOH (Apolipoprotein H) -> Plasma lipoprotein remodeling, and BPI/LBP/CETP N-terminal domain
ENSCPUP00000000072 (annotation not available); ENSCPUP00000002153 (annotation not available); LOC106886242 (Vitellogenin-1-like); LOC106886284 (Vitellogenin-2-like); LOC106886252 (Vitellogenin-2-like); APOB (Apolipoprotein B); LOC106896813 (Lipopolysaccharide-binding protein-like); ENSCPUP00000006785 (annotation not available); BPIFB2 (BPI fold containing family B member 2); LOC106895328 (BPI fold-containing family B member 4-like); PLTP (Phospholipid transfer protein); ENSCPUP00000008104 (annotation not available); PCYOX1L (Prenylcysteine oxidase 1 like); CLUL1 (Clusterin like 1); RBP3 (Retinol binding protein 3); ENSCPUP00000013139 (annotation not available); ENSCPUP00000013140 (annotation not available); LOC106897497 (Purpurin); CETP (Cholesteryl ester transfer protein); LCAT (Lecithin-cholesterol acyltransferase); CLU (Clusterin); LOC106887048 (Microsomal triglyceride transfer protein large subunit-like); LIPC (Lipase C, hepatic type); ENSCPUP00000024891 (annotation not available); MTTP (Microsomal triglyceride transfer protein); APOD (Apolipoprotein D); APOA5 (Apolipoprotein A5); APOA4 (Apolipoprotein A4); APOA1 (Apolipoprotein A1); APOH (Apolipoprotein H) -> Plasma lipoprotein remodeling, and BPI/LBP/CETP N-terminal domain
ENSCPUP00000002153 (annotation not available); LOC106886242 (Vitellogenin-1-like); LOC106886284 (Vitellogenin-2-like); LOC106886252 (Vitellogenin-2-like); APOB (Apolipoprotein B); LOC106896813 (Lipopolysaccharide-binding protein-like); ENSCPUP00000006785 (annotation not available); PLTP (Phospholipid transfer protein); ENSCPUP00000008104 (annotation not available); PCYOX1L (Prenylcysteine oxidase 1 like); ENSCPUP00000013139 (annotation not available); ENSCPUP00000013140 (annotation not available); CETP (Cholesteryl ester transfer protein); LCAT (Lecithin-cholesterol acyltransferase); CLU (Clusterin); LOC106887048 (Microsomal triglyceride transfer protein large subunit-like); LIPC (Lipase C, hepatic type); ENSCPUP00000024891 (annotation not available); MTTP (Microsomal triglyceride transfer protein); APOD (Apolipoprotein D); APOA5 (Apolipoprotein A5); APOA4 (Apolipoprotein A4); APOA1 (Apolipoprotein A1); APOH (Apolipoprotein H) -> Plasma lipoprotein remodeling, and Lactonohydrolase activity
ENSCPUP00000002153 (annotation not available); LOC106886242 (Vitellogenin-1-like); LOC106886284 (Vitellogenin-2-like); APOB (Apolipoprotein B); PLTP (Phospholipid transfer protein); PCYOX1L (Prenylcysteine oxidase 1 like); ENSCPUP00000013139 (annotation not available); ENSCPUP00000013140 (annotation not available); CETP (Cholesteryl ester transfer protein); LCAT (Lecithin-cholesterol acyltransferase); CLU (Clusterin); LOC106887048 (Microsomal triglyceride transfer protein large subunit-like); LIPC (Lipase C, hepatic type); ENSCPUP00000024891 (annotation not available); MTTP (Microsomal triglyceride transfer protein); APOA5 (Apolipoprotein A5); APOA4 (Apolipoprotein A4); APOA1 (Apolipoprotein A1); APOH (Apolipoprotein H) -> Protein-lipid complex, and Lipoprotein N-terminal Domain
